EMBL GEMs Chlorobium tepidum TLS: Glycerophospholipid metabolism
Organism: Chlorobium tepidum TLS
130 reactions and 15 genes.
The model file names no subsystems; reactions are grouped by the subsystem or pathway that their identifiers have in BiGG, VMH, KEGG or MetaCyc, so a group may be only a fragment of its pathway.

- Dodecanoyl-ACP (n-C12:0ACP) + H+ + Phosphate -> Acyl carrier protein + Dodecanoly-phosphate (n-C12:0) in the cytosol. Acyl-(acyl carrier protein):phosphate acyltransferase (C12:0), encoded by NP_662987.1.
- Dodecanoly-phosphate (n-C12:0) + Glycerol 3-phosphate -> 1-dodecanoyl-sn-glycerol 3-phosphate + H+ + Phosphate in the cytosol. Acyl-phosphate:glycerol-3-phosphate acyltransferase (C12:0), encoded by NP_660999.1.
- 1-dodecanoyl-sn-glycerol 3-phosphate + Dodecanoyl-ACP (n-C12:0ACP) -> Acyl carrier protein + 1,2-didodecanoyl-sn-glycerol 3-phosphate in the cytosol. 1-tetradecanoyl-sn-glycerol 3-phosphate O-acyltransferase (n-C12:0) (EC 2.3.1.51), encoded by NP_662911.1.
- CTP + H+ + 1,2-didodecanoyl-sn-glycerol 3-phosphate -> CDP-1,2-didodecanoylglycerol + Diphosphate in the cytosol. CDP-diacylglycerol synthetase (n-C12:0) (EC 2.7.7.41), encoded by NP_661137.1 or NP_662072.1.
- CDP-1,2-didodecanoylglycerol + Glycerol 3-phosphate -> CMP + H+ + Phosphatidylglycerophosphate (didodecanoyl, n-C12:0) in the cytosol. Phosphatidylglycerol synthase (n-C12:0) (EC 2.7.8.5), encoded by NP_661239.1 or NP_662546.1.
- H2O + Phosphatidylglycerophosphate (didodecanoyl, n-C12:0) -> Phosphatidylglycerol (didodecanoyl, n-C12:0) + Phosphate in the cytosol. Phosphatidylglycerol phosphate phosphatase (n-C14:0) (EC 3.1.3.27), encoded by NP_661240.1.
- CDP-1,2-didodecanoylglycerol + L-Serine -> CMP + H+ + Phosphatidylserine (didodecanoyl, n-C12:0) in the cytosol. Phosphatidylserine syntase (n-C12:0) (EC 2.7.8.8), encoded by NP_662227.1.
- H+ + Phosphatidylserine (didodecanoyl, n-C12:0) -> CO2 + Phosphatidylethanolamine (didodecanoyl, n-C12:0) in the cytosol. Phosphatidylserine decarboxylase (n-C12:0) (EC 4.1.1.65), encoded by NP_662498.1.
- H+ + Myristoyl-ACP (n-C14:0ACP) + Phosphate -> Acyl carrier protein + Tetradecanoyl-phosphate (n-C14:0) in the cytosol. Acyl-(acyl carrier protein):phosphate acyltransferase (C14:0), encoded by NP_662987.1.
- Glycerol 3-phosphate + Tetradecanoyl-phosphate (n-C14:0) -> 1-tetradecanoyl-sn-glycerol 3-phosphate + H+ + Phosphate in the cytosol. Acyl-phosphate:glycerol-3-phosphate acyltransferase (C14:0), encoded by NP_660999.1.
- 1-tetradecanoyl-sn-glycerol 3-phosphate + Myristoyl-ACP (n-C14:0ACP) -> Acyl carrier protein + 1,2-ditetradecanoyl-sn-glycerol 3-phosphate in the cytosol. 1-tetradecanoyl-sn-glycerol 3-phosphate O-acyltransferase (n-C14:0) (EC 2.3.1.51), encoded by NP_662911.1.
- CTP + H+ + 1,2-ditetradecanoyl-sn-glycerol 3-phosphate -> CDP-1,2-ditetradecanoylglycerol + Diphosphate in the cytosol. CDP-diacylglycerol synthetase (n-C14:0) (EC 2.7.7.41), encoded by NP_661137.1 or NP_662072.1.
- CDP-1,2-ditetradecanoylglycerol + Glycerol 3-phosphate -> CMP + H+ + Phosphatidylglycerophosphate (ditetradecanoyl, n-C14:0) in the cytosol. Phosphatidylglycerol synthase (n-C14:0), encoded by NP_661239.1 or NP_662546.1.
- H2O + Phosphatidylglycerophosphate (ditetradecanoyl, n-C14:0) -> Phosphatidylglycerol (ditetradecanoyl, n-C14:0) + Phosphate in the cytosol. Phosphatidylglycerol phosphate phosphatase (n-C14:0), encoded by NP_661240.1.
- CDP-1,2-ditetradecanoylglycerol + L-Serine -> CMP + H+ + Phosphatidylserine (ditetradecanoyl, n-C14:0) in the cytosol. Phosphatidylserine syntase (n-C14:0), encoded by NP_662227.1.
- H+ + Phosphatidylserine (ditetradecanoyl, n-C14:0) -> CO2 + Phosphatidylethanolamine (ditetradecanoyl, n-C14:0) in the cytosol. Phosphatidylserine decarboxylase (n-C14:0), encoded by NP_662498.1.
- H2O + Tetradecanoyl-phosphate (n-C14:0) -> 2 H+ + Phosphate + Tetradecanoate (n-C14:0) in the cytosol. Acylphosphatase (C14:0), encoded by NP_661032.1.
- H+ + Phosphate + Cis-tetradec-7-enoyl-[acyl-carrier protein] (n-C14:1) -> Acyl carrier protein + Tetradecanoyl-phosphate (n-C14:1) in the cytosol. Acyl-(acyl carrier protein):phosphate acyltransferase (C14:1), encoded by NP_662987.1.
- Glycerol 3-phosphate + Tetradecanoyl-phosphate (n-C14:1) -> 1-tetradec-7-enoyl-sn-glycerol 3-phosphate + H+ + Phosphate in the cytosol. Acyl-phosphate:glycerol-3-phosphate acyltransferase (C14:1), encoded by NP_660999.1.
- 1-tetradec-7-enoyl-sn-glycerol 3-phosphate + Cis-tetradec-7-enoyl-[acyl-carrier protein] (n-C14:1) -> Acyl carrier protein + 1,2-ditetradec-7-enoyl-sn-glycerol 3-phosphate in the cytosol. 1-tetradec-7-enoyl-sn-glycerol 3-phosphate O-acyltransferase (n-C14:1) (EC 2.3.1.51), encoded by NP_662911.1.
- CTP + H+ + 1,2-ditetradec-7-enoyl-sn-glycerol 3-phosphate -> CDP-1,2-ditetradec-7-enoylglycerol + Diphosphate in the cytosol. CDP-diacylglycerol synthetase (n-C14:1) (EC 2.7.7.41), encoded by NP_661137.1.
- CDP-1,2-ditetradec-7-enoylglycerol + Glycerol 3-phosphate -> CMP + H+ + Phosphatidylglycerophosphate (ditetradec-7-enoyl, n-C14:1) in the cytosol. Phosphatidylglycerol synthase (n-C14:1), encoded by NP_661239.1 or NP_662546.1.
- H2O + Phosphatidylglycerophosphate (ditetradec-7-enoyl, n-C14:1) -> Phosphatidylglycerol (ditetradec-7-enoyl, n-C14:1) + Phosphate in the cytosol. Phosphatidylglycerol phosphate phosphatase (n-C14:1), encoded by NP_661240.1.
- CDP-1,2-ditetradec-7-enoylglycerol + L-Serine -> CMP + H+ + Phosphatidylserine (ditetradec-7-enoyl, n-C14:1) in the cytosol. Phosphatidylserine syntase (n-C14:1), encoded by NP_662227.1.
- H+ + Phosphatidylserine (ditetradec-7-enoyl, n-C14:1) -> CO2 + Phosphatidylethanolamine (ditetradec-7-enoyl, n-C14:1) in the cytosol. Phosphatidylserine decarboxylase (n-C14:1), encoded by NP_662498.1.
- H+ + Palmitoyl-ACP (n-C16:0ACP) + Phosphate -> Acyl carrier protein + Hexadecanoyl-phosphate (n-C16:0) in the cytosol. Acyl-(acyl carrier protein):phosphate acyltransferase (C16:0), encoded by NP_662987.1.
- Glycerol 3-phosphate + Hexadecanoyl-phosphate (n-C16:0) -> 1-hexadecanoyl-sn-glycerol 3-phosphate + H+ + Phosphate in the cytosol. Acyl-phosphate:glycerol-3-phosphate acyltransferase (C16:0), encoded by NP_660999.1.
- 1-hexadecanoyl-sn-glycerol 3-phosphate + Palmitoyl-ACP (n-C16:0ACP) -> Acyl carrier protein + 1,2-dihexadecanoyl-sn-glycerol 3-phosphate in the cytosol. 1-hexadecanoyl-sn-glycerol 3-phosphate O-acyltransferase (n-C16:0) (EC 2.3.1.51), encoded by NP_662911.1.
- CTP + H+ + 1,2-dihexadecanoyl-sn-glycerol 3-phosphate -> CDP-1,2-dihexadecanoylglycerol + Diphosphate in the cytosol. CDP-diacylglycerol synthetase (n-C16:0) (EC 2.7.7.41), encoded by NP_661137.1 or NP_662072.1.
- CDP-1,2-dihexadecanoylglycerol + Myo-Inositol -> CMP + H+ + Phosphatidyl 1D myo inositol in the cytosol. CDPPT160, no gene assigned.
- CDP-1,2-dihexadecanoylglycerol + Glycerol 3-phosphate -> CMP + H+ + Phosphatidylglycerophosphate (dihexadecanoyl, n-C16:0) in the cytosol. Phosphatidylglycerol synthase (n-C16:0) (EC 2.7.8.5), encoded by NP_661239.1 or NP_662546.1.
- H2O + Phosphatidylglycerophosphate (dihexadecanoyl, n-C16:0) -> Phosphatidylglycerol (dihexadecanoyl, n-C16:0) + Phosphate in the cytosol. Phosphatidylglycerol phosphate phosphatase (n-C16:0) (EC 3.1.3.27), encoded by NP_661240.1.
- CDP-1,2-dihexadecanoylglycerol + L-Serine -> CMP + H+ + Phosphatidylserine (dihexadecanoyl, n-C16:0) in the cytosol. Phosphatidylserine syntase (n-C16:0) (EC 2.7.8.8), encoded by NP_662227.1.
- H+ + Phosphatidylserine (dihexadecanoyl, n-C16:0) -> CO2 + Phosphatidylethanolamine (dihexadecanoyl, n-C16:0) in the cytosol. Phosphatidylserine decarboxylase (n-C16:0) (EC 4.1.1.65), encoded by NP_662498.1.
- H2O + Hexadecanoyl-phosphate (n-C16:0) -> 2 H+ + Hexadecanoate (n-C16:0) + Phosphate in the cytosol. Acylphosphatase (C16:0), encoded by NP_661032.1.
- H+ + Cis-hexadec-9-enoyl-[acyl-carrier protein] (n-C16:1) + Phosphate -> Acyl carrier protein + Hexadecanoyl-phosphate (n-C16:1) in the cytosol. Acyl-(acyl carrier protein):phosphate acyltransferase (C16:1), encoded by NP_662987.1.
- Glycerol 3-phosphate + Hexadecanoyl-phosphate (n-C16:1) -> 1-hexadec-9-enoyl-sn-glycerol 3-phosphate + H+ + Phosphate in the cytosol. Acyl-phosphate:glycerol-3-phosphate acyltransferase (C16:1), encoded by NP_660999.1.
- 1-hexadec-9-enoyl-sn-glycerol 3-phosphate + Cis-hexadec-9-enoyl-[acyl-carrier protein] (n-C16:1) -> Acyl carrier protein + 1,2-dihexadec-9-enoyl-sn-glycerol 3-phosphate in the cytosol. 1-hexadec-7-enoyl-sn-glycerol 3-phosphate O-acyltransferase (n-C16:1) (EC 2.3.1.51), encoded by NP_662911.1.
- CTP + H+ + 1,2-dihexadec-9-enoyl-sn-glycerol 3-phosphate -> CDP-1,2-dihexadec-9-enoylglycerol + Diphosphate in the cytosol. CDP-diacylglycerol synthetase (n-C16:1) (EC 2.7.7.41), encoded by NP_661137.1 or NP_662072.1.
- CDP-1,2-dihexadec-9-enoylglycerol + Glycerol 3-phosphate -> CMP + H+ + Phosphatidylglycerophosphate (dihexadec-9-enoyl, n-C16:1) in the cytosol. Phosphatidylglycerol synthase (n-C16:1) (EC 2.7.8.5), encoded by NP_661239.1 or NP_662546.1.
- H2O + Phosphatidylglycerophosphate (dihexadec-9-enoyl, n-C16:1) -> Phosphatidylglycerol (dihexadec-9-enoyl, n-C16:1) + Phosphate in the cytosol. Phosphatidylglycerol phosphate phosphatase (n-C16:1) (EC 3.1.3.27), encoded by NP_661240.1.
- CDP-1,2-dihexadec-9-enoylglycerol + L-Serine -> CMP + H+ + Phosphatidylserine (dihexadec-9-enoyl, n-C16:1) in the cytosol. Phosphatidylserine syntase (n-C16:1) (EC 2.7.8.8), encoded by NP_662227.1.
- H+ + Phosphatidylserine (dihexadec-9-enoyl, n-C16:1) -> CO2 + Phosphatidylethanolamine (dihexadec-9enoyl, n-C16:1) in the cytosol. Phosphatidylserine decarboxylase (n-C16:1) (EC 4.1.1.65), encoded by NP_662498.1.
- H2O + Hexadecanoyl-phosphate (n-C16:1) -> 2 H+ + Hexadecenoate (n-C16:1) + Phosphate in the cytosol. Acylphosphatase (C16:1), encoded by NP_661032.1.
- H+ + Octadecanoyl-ACP (n-C18:0ACP) + Phosphate -> Acyl carrier protein + Octadecanoyl-phosphate (n-C18:0) in the cytosol. Acyl-(acyl carrier protein):phosphate acyltransferase (C18:0), encoded by NP_662987.1.
- Glycerol 3-phosphate + Octadecanoyl-phosphate (n-C18:0) -> 1-octadecanoyl-sn-glycerol 3-phosphate + H+ + Phosphate in the cytosol. Acyl-phosphate:glycerol-3-phosphate acyltransferase (C18:0), encoded by NP_660999.1.
- 1-octadecanoyl-sn-glycerol 3-phosphate + Octadecanoyl-ACP (n-C18:0ACP) -> Acyl carrier protein + 1,2-dioctadecanoyl-sn-glycerol 3-phosphate in the cytosol. 1-octadecanoyl-sn-glycerol 3-phosphate O-acyltransferase (n-C18:0) (EC 2.3.1.51), encoded by NP_662911.1.
- CTP + H+ + 1,2-dioctadecanoyl-sn-glycerol 3-phosphate -> CDP-1,2-dioctadecanoylglycerol + Diphosphate in the cytosol. CDP-diacylglycerol synthetase (n-C18:0) (EC 2.7.7.41), encoded by NP_661137.1 or NP_662072.1.
- CDP-1,2-dioctadecanoylglycerol + Glycerol 3-phosphate -> CMP + H+ + Phosphatidylglycerophosphate (dioctadecanoyl, n-C18:0) in the cytosol. Phosphatidylglycerol synthase (n-C18:0) (EC 2.7.8.5), encoded by NP_661239.1 or NP_662546.1.
- H2O + Phosphatidylglycerophosphate (dioctadecanoyl, n-C18:0) -> Phosphatidylglycerol (dioctadecanoyl, n-C18:0) + Phosphate in the cytosol. Phosphatidylglycerol phosphate phosphatase (n-C18:0) (EC 3.1.3.27), encoded by NP_661240.1.
- CDP-1,2-dioctadecanoylglycerol + L-Serine -> CMP + H+ + Phosphatidylserine (dioctadecanoyl, n-C18:0) in the cytosol. Phosphatidylserine syntase (n-C18:0) (EC 2.7.8.8), encoded by NP_662227.1.
- H+ + Phosphatidylserine (dioctadecanoyl, n-C18:0) -> CO2 + Phosphatidylethanolamine (dioctadecanoyl, n-C18:0) in the cytosol. Phosphatidylserine decarboxylase (n-C18:0) (EC 4.1.1.65), encoded by NP_662498.1.
- H+ + Cis-octadec-11-enoyl-[acyl-carrier protein] (n-C18:1) + Phosphate -> Acyl carrier protein + Octadecanoyl-phosphate (n-C18:1) in the cytosol. Acyl-(acyl carrier protein):phosphate acyltransferase (C18:1), encoded by NP_662987.1.
- Glycerol 3-phosphate + Octadecanoyl-phosphate (n-C18:1) -> 1-octadec-11-enoyl-sn-glycerol 3-phosphate + H+ + Phosphate in the cytosol. Acyl-phosphate:glycerol-3-phosphate acyltransferase (C18:1), encoded by NP_660999.1.
- 1-octadec-11-enoyl-sn-glycerol 3-phosphate + Cis-octadec-11-enoyl-[acyl-carrier protein] (n-C18:1) -> Acyl carrier protein + 1,2-dioctadec-11-enoyl-sn-glycerol 3-phosphate in the cytosol. 1-octadec-7-enoyl-sn-glycerol 3-phosphate O-acyltransferase (n-C18:1) (EC 2.3.1.51), encoded by NP_662911.1.
- CTP + H+ + 1,2-dioctadec-11-enoyl-sn-glycerol 3-phosphate -> CDP-1,2-dioctadec-11-enoylglycerol + Diphosphate in the cytosol. CDP-diacylglycerol synthetase (n-C18:1) (EC 2.7.7.41), encoded by NP_661137.1 or NP_662072.1.
- CDP-1,2-dioctadec-11-enoylglycerol + Glycerol 3-phosphate -> CMP + H+ + Phosphatidylglycerophosphate (dioctadec-11-enoyl, n-C18:1) in the cytosol. Phosphatidylglycerol synthase (n-C18:1) (EC 2.7.8.5), encoded by NP_661239.1 or NP_662546.1.
- H2O + Phosphatidylglycerophosphate (dioctadec-11-enoyl, n-C18:1) -> Phosphatidylglycerol (dioctadec-11-enoyl, n-C18:1) + Phosphate in the cytosol. Phosphatidylglycerol phosphate phosphatase (n-C18:1) (EC 3.1.3.27), encoded by NP_661240.1.
- CDP-1,2-dioctadec-11-enoylglycerol + L-Serine -> CMP + H+ + Phosphatidylserine (dioctadec-11-enoyl, n-C18:1) in the cytosol. Phosphatidylserine syntase (n-C18:1) (EC 2.7.8.8), encoded by NP_662227.1.
- H+ + Phosphatidylserine (dioctadec-11-enoyl, n-C18:1) -> CO2 + Phosphatidylethanolamine (dioctadec-11-enoyl, n-C18:1) in the cytosol. Phosphatidylserine decarboxylase (n-C18:1) (EC 4.1.1.65), encoded by NP_662498.1.
- H2O + Octadecanoyl-phosphate (n-C18:1) -> 2 H+ + Octadecenoate (n-C18:1) + Phosphate in the cytosol. Acylphosphatase (C18:1), encoded by NP_661032.1.
- 1,2-Diacyl-sn-glycerol (didodecanoyl, n-C12:0) + ATP -> ADP + H+ + 1,2-didodecanoyl-sn-glycerol 3-phosphate in the cytosol. Diacylglycerol kinase (n-C12:0), encoded by NP_662450.1.
- 1,2-Diacyl-sn-glycerol (ditetradecanoyl, n-C14:0) + ATP -> ADP + H+ + 1,2-ditetradecanoyl-sn-glycerol 3-phosphate in the cytosol. Diacylglycerol kinase (n-C14:0), encoded by NP_662450.1.
- 1,2-Diacyl-sn-glycerol (ditetradec-7-enoyl, n-C14:1) + ATP -> ADP + H+ + 1,2-ditetradec-7-enoyl-sn-glycerol 3-phosphate in the cytosol. Diacylglycerol kinase (n-C14:1), encoded by NP_662450.1.
- 1,2-Diacyl-sn-glycerol (dihexadecanoyl, n-C16:0) + ATP -> ADP + H+ + 1,2-dihexadecanoyl-sn-glycerol 3-phosphate in the cytosol. Diacylglycerol kinase (n-C16:0) (EC 2.7.1.107), encoded by NP_662450.1.
- 1,2-Diacyl-sn-glycerol (dihexadec-9-enoyl, n-C16:1) + ATP -> ADP + H+ + 1,2-dihexadec-9-enoyl-sn-glycerol 3-phosphate in the cytosol. Diacylglycerol kinase (n-C16:1), encoded by NP_662450.1.
- 1,2-Diacyl-sn-glycerol (dioctadecanoyl, n-C18:0) + ATP -> ADP + H+ + 1,2-dioctadecanoyl-sn-glycerol 3-phosphate in the cytosol. Diacylglycerol kinase (n-C18:0), encoded by NP_662450.1.
- 1,2-Diacyl-sn-glycerol (dioctadec-11-enoyl, n-C18:1) + ATP -> ADP + H+ + 1,2-dioctadec-11-enoyl-sn-glycerol 3-phosphate in the cytosol. Diacylglycerol kinase (n-C18:1), encoded by NP_662450.1.
- 2-Acyl-sn-glycero-3-phosphoethanolamine (n-C14:1) + H2O -> Sn-Glycero-3-phosphoethanolamine + H+ + Tetradecenoate (n-C14:1) in the cytosol. Lysophospholipase L2 (2-acylglycerophosphoethanolamine, n-C14:1), no gene assigned.
- Sn-Glycero-3-phosphoethanolamine + H2O -> Ethanolamine + Glycerol 3-phosphate + H+ in the cytosol. Glycerophosphodiester phosphodiesterase (Glycerophosphoethanolamine) (EC 3.1.4.46), encoded by NP_660985.1.
- Dodecanoyl-ACP (n-C12:0ACP) + Glycerol 3-phosphate -> 1-dodecanoyl-sn-glycerol 3-phosphate + Acyl carrier protein in the cytosol. Glycerol-3-phosphate acyltransferase (C12:0) (EC 2.3.1.15), encoded by NP_662987.1.
- Glycerol 3-phosphate + Myristoyl-ACP (n-C14:0ACP) -> 1-tetradecanoyl-sn-glycerol 3-phosphate + Acyl carrier protein in the cytosol. Glycerol-3-phosphate acyltransferase (C14:0) (EC 2.3.1.15), encoded by NP_662987.1.
- Glycerol 3-phosphate + Palmitoyl-ACP (n-C16:0ACP) -> 1-hexadecanoyl-sn-glycerol 3-phosphate + Acyl carrier protein in the cytosol. Glycerol-3-phosphate acyltransferase (C16:0) (EC 2.3.1.15), encoded by NP_662987.1.
- Glycerol 3-phosphate + Cis-hexadec-9-enoyl-[acyl-carrier protein] (n-C16:1) -> 1-hexadec-9-enoyl-sn-glycerol 3-phosphate + Acyl carrier protein in the cytosol. Glycerol-3-phosphate acyltransferase (C16:1) (EC 2.3.1.15), encoded by NP_662987.1.
- Glycerol 3-phosphate + Octadecanoyl-ACP (n-C18:0ACP) -> 1-octadecanoyl-sn-glycerol 3-phosphate + Acyl carrier protein in the cytosol. Glycerol-3-phosphate acyltransferase (C18:0) (EC 2.3.1.15), encoded by NP_662987.1.
- Glycerol 3-phosphate + Cis-octadec-11-enoyl-[acyl-carrier protein] (n-C18:1) -> 1-octadec-11-enoyl-sn-glycerol 3-phosphate + Acyl carrier protein in the cytosol. Glycerol-3-phosphate acyltransferase (C18:1) (EC 2.3.1.15), encoded by NP_662987.1.
- Glycerol 3-phosphate + NAD+ <-> Dihydroxyacetone phosphate + H+ + NADH in the cytosol. Glycerol-3-phosphate dehydrogenase (NAD) (EC 1.1.1.94), encoded by NP_660998.1 or NP_662049.1.
- 2-Acyl-sn-glycero-3-phosphoglycerol (n-C12:0) + H2O -> Dodecanoate (n-C12:0) + Glycerophosphoglycerol + H+ in the cytosol. Lysophospholipase L2 (2-acylglycerophosphoglycerol, n-C12:0), no gene assigned.
- Glycerophosphoglycerol + H2O -> Glycerol + Glycerol 3-phosphate + H+ in the cytosol. Glycerophosphodiester phosphodiesterase (Glycerophosphoglycerol) (EC 3.1.4.46), encoded by NP_660985.1.
- 2-Acyl-sn-glycero-3-phosphoglycerol (n-C14:0) + H2O -> Glycerophosphoglycerol + H+ + Tetradecanoate (n-C14:0) in the cytosol. Lysophospholipase L2 (2-acylglycerophosphoglycerol, n-C14:0), no gene assigned.
- 2-Acyl-sn-glycero-3-phosphoglycerol (n-C16:0) + H2O -> Glycerophosphoglycerol + H+ + Hexadecanoate (n-C16:0) in the cytosol. Lysophospholipase L2 (2-acylglycerophosphoglycerol, n-C16:0), no gene assigned.
- 2-Acyl-sn-glycero-3-phosphoglycerol (n-C16:1) + H2O -> Glycerophosphoglycerol + H+ + Hexadecenoate (n-C16:1) in the cytosol. Lysophospholipase L2 (2-acylglycerophosphoglycerol, n-C16:1), no gene assigned.
- 2-Acyl-sn-glycero-3-phosphoglycerol (n-C18:0) + H2O -> Glycerophosphoglycerol + H+ + Octadecanoate (n-C18:0) in the cytosol. Lysophospholipase L2 (2-acylglycerophosphoglycerol, n-C18:0), no gene assigned.
- 2-Acyl-sn-glycero-3-phosphoglycerol (n-C18:1) + H2O -> Glycerophosphoglycerol + H+ + Octadecenoate (n-C18:1) in the cytosol. Lysophospholipase L2 (2-acylglycerophosphoglycerol, n-C18:1), no gene assigned.
- H2O + Phosphatidylglycerophosphate (didodecanoyl, n-C12:0) -> Phosphatidylglycerol (didodecanoyl, n-C12:0) + Phosphate in the periplasm. Phosphatidylglycerol phosphate phosphatase (periplasm, n-C14:0) (EC 3.1.3.27), encoded by NP_661240.1.
- 2 Phosphatidylglycerol (didodecanoyl, n-C12:0) <-> Cardiolipin (tetradodecanoyl, n-C12:0) + Glycerol in the periplasm. Cardiolipin synthase (periplasmic, n-C12:0), no gene assigned.
- Cardiolipin (tetradodecanoyl, n-C12:0) + H2O -> H+ + 1,2-didodecanoyl-sn-glycerol 3-phosphate + Phosphatidylglycerol (didodecanoyl, n-C12:0) in the periplasm. Cardiolipin hydrolase (periplasm, n-C12:0), no gene assigned.
- H2O + 1,2-didodecanoyl-sn-glycerol 3-phosphate -> 1,2-Diacyl-sn-glycerol (didodecanoyl, n-C12:0) + Phosphate in the periplasm. Phosphatidate phosphatase (periplasmic, n-C12:0), no gene assigned.
- H2O + Phosphatidylglycerol (didodecanoyl, n-C12:0) -> 2-Acyl-sn-glycero-3-phosphoglycerol (n-C12:0) + Dodecanoate (n-C12:0) + H+ in the periplasm. Phospholipase A1 (phosphatidylglycerol, n-C12:0) (periplasm), no gene assigned.
- 2 Phosphatidylglycerol (ditetradecanoyl, n-C14:0) <-> Cardiolipin (tetratetradecanoyl, n-C14:0) + Glycerol in the periplasm. Cardiolipin synthase (periplasmic, n-C14:0), no gene assigned.
- Cardiolipin (tetratetradecanoyl, n-C14:0) + H2O -> H+ + 1,2-ditetradecanoyl-sn-glycerol 3-phosphate + Phosphatidylglycerol (ditetradecanoyl, n-C14:0) in the periplasm. Cardiolipin hydrolase (periplasm, n-C14:0), no gene assigned.
- H2O + 1,2-ditetradecanoyl-sn-glycerol 3-phosphate -> 1,2-Diacyl-sn-glycerol (ditetradecanoyl, n-C14:0) + Phosphate in the periplasm. Phosphatidate phosphatase (periplasmic, n-C14:0), no gene assigned.
- H2O + Phosphatidylglycerol (ditetradecanoyl, n-C14:0) -> 2-Acyl-sn-glycero-3-phosphoglycerol (n-C14:0) + H+ + Tetradecanoate (n-C14:0) in the periplasm. Phospholipase A1 (phosphatidylglycerol, n-C14:0) (periplasm), no gene assigned.
- 2 Phosphatidylglycerol (ditetradec-7-enoyl, n-C14:1) <-> Cardiolipin (tetratetradec-7-enoyl, n-C14:1) + Glycerol in the periplasm. Cardiolipin synthase (periplasmic, n-C14:1), no gene assigned.
- Cardiolipin (tetratetradec-7-enoyl, n-C14:1) + H2O -> H+ + 1,2-ditetradec-7-enoyl-sn-glycerol 3-phosphate + Phosphatidylglycerol (ditetradec-7-enoyl, n-C14:1) in the periplasm. Cardiolipin hydrolase (periplasm, n-C14:1), no gene assigned.
- H2O + 1,2-ditetradec-7-enoyl-sn-glycerol 3-phosphate -> 1,2-Diacyl-sn-glycerol (ditetradec-7-enoyl, n-C14:1) + Phosphate in the periplasm. Phosphatidate phosphatase (periplasmic, n-C14:1), no gene assigned.
- 2 Phosphatidylglycerol (dihexadecanoyl, n-C16:0) <-> Cardiolipin (tetrahexadecanoyl, n-C16:0) + Glycerol in the periplasm. Cardiolipin synthase (periplasmic, n-C16:0), no gene assigned.
- Cardiolipin (tetrahexadecanoyl, n-C16:0) + H2O -> H+ + 1,2-dihexadecanoyl-sn-glycerol 3-phosphate + Phosphatidylglycerol (dihexadecanoyl, n-C16:0) in the periplasm. Cardiolipin hydrolase (periplasm, n-C16:0), no gene assigned.
- H2O + 1,2-dihexadecanoyl-sn-glycerol 3-phosphate -> 1,2-Diacyl-sn-glycerol (dihexadecanoyl, n-C16:0) + Phosphate in the periplasm. Phosphatidate phosphatase (periplasmic, n-C16:0) (EC 3.1.3.4), no gene assigned.
- H2O + Phosphatidylglycerol (dihexadecanoyl, n-C16:0) -> 2-Acyl-sn-glycero-3-phosphoglycerol (n-C16:0) + H+ + Hexadecanoate (n-C16:0) in the periplasm. Phospholipase A1 (phosphatidylglycerol, n-C16:0) (periplasm), no gene assigned.
- 2 Phosphatidylglycerol (dihexadec-9-enoyl, n-C16:1) <-> Cardiolipin (tetrahexadec-9-enoyl, n-C16:1) + Glycerol in the periplasm. Cardiolipin synthase (periplasmic, n-C16:1), no gene assigned.
- Cardiolipin (tetrahexadec-9-enoyl, n-C16:1) + H2O -> H+ + 1,2-dihexadec-9-enoyl-sn-glycerol 3-phosphate + Phosphatidylglycerol (dihexadec-9-enoyl, n-C16:1) in the periplasm. Cardiolipin hydrolase (periplasm, n-C16:1), no gene assigned.
- H2O + 1,2-dihexadec-9-enoyl-sn-glycerol 3-phosphate -> 1,2-Diacyl-sn-glycerol (dihexadec-9-enoyl, n-C16:1) + Phosphate in the periplasm. Phosphatidate phosphatase (periplasmic, n-C16:1), no gene assigned.
- H2O + Phosphatidylglycerol (dihexadec-9-enoyl, n-C16:1) -> 2-Acyl-sn-glycero-3-phosphoglycerol (n-C16:1) + H+ + Hexadecenoate (n-C16:1) in the periplasm. Phospholipase A1 (phosphatidylglycerol, n-C16:1) (periplasm), no gene assigned.
- 2 Phosphatidylglycerol (dioctadecanoyl, n-C18:0) <-> Cardiolipin (tetraoctadecanoyl, n-C18:0) + Glycerol in the periplasm. Cardiolipin synthase (periplasmic, n-C18:0), no gene assigned.
- Cardiolipin (tetraoctadecanoyl, n-C18:0) + H2O -> H+ + 1,2-dioctadecanoyl-sn-glycerol 3-phosphate + Phosphatidylglycerol (dioctadecanoyl, n-C18:0) in the periplasm. Cardiolipin hydrolase (periplasm, n-C18:0), no gene assigned.
- H2O + 1,2-dioctadecanoyl-sn-glycerol 3-phosphate -> 1,2-Diacyl-sn-glycerol (dioctadecanoyl, n-C18:0) + Phosphate in the periplasm. Phosphatidate phosphatase (periplasmic, n-C18:0), no gene assigned.
- H2O + Phosphatidylglycerol (dioctadecanoyl, n-C18:0) -> 2-Acyl-sn-glycero-3-phosphoglycerol (n-C18:0) + H+ + Octadecanoate (n-C18:0) in the periplasm. Phospholipase A1 (phosphatidylglycerol, n-C18:0) (periplasm), no gene assigned.
- 2 Phosphatidylglycerol (dioctadec-11-enoyl, n-C18:1) <-> Cardiolipin (tetraoctadec-11-enoyl, n-C18:1) + Glycerol in the periplasm. Cardiolipin synthase (periplasmic, n-C18:1), no gene assigned.
- Cardiolipin (tetraoctadec-11-enoyl, n-C18:1) + H2O -> H+ + 1,2-dioctadec-11-enoyl-sn-glycerol 3-phosphate + Phosphatidylglycerol (dioctadec-11-enoyl, n-C18:1) in the periplasm. Cardiolipin hydrolase (periplasm, n-C18:1), no gene assigned.
- H2O + 1,2-dioctadec-11-enoyl-sn-glycerol 3-phosphate -> 1,2-Diacyl-sn-glycerol (dioctadec-11-enoyl, n-C18:1) + Phosphate in the periplasm. Phosphatidate phosphatase (periplasmic, n-C18:1), no gene assigned.
- H2O + Phosphatidylglycerol (dioctadec-11-enoyl, n-C18:1) -> 2-Acyl-sn-glycero-3-phosphoglycerol (n-C18:1) + H+ + Octadecenoate (n-C18:1) in the periplasm. Phospholipase A1 (phosphatidylglycerol, n-C18:1) (periplasm), no gene assigned.
- H2O + Phosphatidylglycerol (dioctadec-11-enoyl, n-C18:1) -> 1-Acyl-sn-glycero-3-phosphoglycerol (n-C18:1) + H+ + Octadecenoate (n-C18:1) in the periplasm. Phospholipase A2 (phosphatidylglycerol, n-C18:1) (periplasm), no gene assigned.
- 1-Acyl-sn-glycero-3-phosphoglycerol (n-C18:1) + H2O -> Glycerophosphoglycerol + H+ + Octadecenoate (n-C18:1) in the periplasm. Lysophospholipase L1 (2-acylglycerophosphoglycerol, n-C18:1) (periplasm), no gene assigned.
- H2O + Phosphatidylglycerophosphate (ditetradecanoyl, n-C14:0) -> Phosphatidylglycerol (ditetradecanoyl, n-C14:0) + Phosphate in the periplasm. Phosphatidylglycerol phosphate phosphatase (periplasm, n-C14:0), encoded by NP_661240.1.
- H2O + Phosphatidylglycerophosphate (ditetradec-7-enoyl, n-C14:1) -> Phosphatidylglycerol (ditetradec-7-enoyl, n-C14:1) + Phosphate in the periplasm. Phosphatidylglycerol phosphate phosphatase (periplasm, n-C14:1), encoded by NP_661240.1.
- H2O + Phosphatidylglycerophosphate (dihexadecanoyl, n-C16:0) -> Phosphatidylglycerol (dihexadecanoyl, n-C16:0) + Phosphate in the periplasm. Phosphatidylglycerol phosphate phosphatase (periplasm, n-C16:0) (EC 3.1.3.27), encoded by NP_661240.1.
- H2O + Phosphatidylglycerophosphate (dihexadec-9-enoyl, n-C16:1) -> Phosphatidylglycerol (dihexadec-9-enoyl, n-C16:1) + Phosphate in the periplasm. Phosphatidylglycerol phosphate phosphatase (periplasm, n-C16:1) (EC 3.1.3.27), encoded by NP_661240.1.
- H2O + Phosphatidylglycerophosphate (dioctadecanoyl, n-C18:0) -> Phosphatidylglycerol (dioctadecanoyl, n-C18:0) + Phosphate in the periplasm. Phosphatidylglycerol phosphate phosphatase (periplasm, n-C18:0) (EC 3.1.3.27), encoded by NP_661240.1.
- H2O + Phosphatidylglycerophosphate (dioctadec-11-enoyl, n-C18:1) -> Phosphatidylglycerol (dioctadec-11-enoyl, n-C18:1) + Phosphate in the periplasm. Phosphatidylglycerol phosphate phosphatase (periplasm, n-C18:1) (EC 3.1.3.27), encoded by NP_661240.1.
- H2O + Phosphatidylethanolamine (ditetradec-7-enoyl, n-C14:1) -> 2-Acyl-sn-glycero-3-phosphoethanolamine (n-C14:1) + H+ + Tetradecenoate (n-C14:1) in the periplasm. Phospholipase A1 (phosphatidylethanolamine, n-C14:1) (periplasm), no gene assigned.
- H2O + Phosphatidylethanolamine (didodecanoyl, n-C12:0) -> 1-Acyl-sn-glycero-3-phosphoethanolamine (n-C12:0) + Dodecanoate (n-C12:0) + H+ in the periplasm. Phospholipase A2 (phosphatidylethanolamine, n-C12:0) (periplasm), no gene assigned.
- 1-Acyl-sn-glycero-3-phosphoethanolamine (n-C12:0) + H2O -> Dodecanoate (n-C12:0) + Sn-Glycero-3-phosphoethanolamine + H+ in the periplasm. Lysophospholipase L1 (2-acylglycerophosphoethanolamine, n-C12:0) (periplasm), no gene assigned.
- H2O + Phosphatidylethanolamine (ditetradecanoyl, n-C14:0) -> 1-Acyl-sn-glycero-3-phosphoethanolamine (n-C14:0) + H+ + Tetradecanoate (n-C14:0) in the periplasm. Phospholipase A2 (phosphatidylethanolamine, n-C14:0) (periplasm), no gene assigned.
- 1-Acyl-sn-glycero-3-phosphoethanolamine (n-C14:0) + H2O -> Sn-Glycero-3-phosphoethanolamine + H+ + Tetradecanoate (n-C14:0) in the periplasm. Lysophospholipase L1 (2-acylglycerophosphoethanolamine, n-C14:0) (periplasm), no gene assigned.
- H2O + Phosphatidylethanolamine (dihexadecanoyl, n-C16:0) -> 1-Acyl-sn-glycero-3-phosphoethanolamine (n-C16:0) + H+ + Hexadecanoate (n-C16:0) in the periplasm. Phospholipase A2 (phosphatidylethanolamine, n-C16:0) (periplasm), no gene assigned.
- 1-Acyl-sn-glycero-3-phosphoethanolamine (n-C16:0) + H2O -> Sn-Glycero-3-phosphoethanolamine + H+ + Hexadecanoate (n-C16:0) in the periplasm. Lysophospholipase L1 (2-acylglycerophosphoethanolamine, n-C16:0) (periplasm), no gene assigned.
- H2O + Phosphatidylethanolamine (dioctadecanoyl, n-C18:0) -> 1-Acyl-sn-glycero-3-phosphoethanolamine (n-C18:0) + H+ + Octadecanoate (n-C18:0) in the periplasm. Phospholipase A2 (phosphatidylethanolamine, n-C18:0) (periplasm), no gene assigned.
- 1-Acyl-sn-glycero-3-phosphoethanolamine (n-C18:0) + H2O -> Sn-Glycero-3-phosphoethanolamine + H+ + Octadecanoate (n-C18:0) in the periplasm. Lysophospholipase L1 (2-acylglycerophosphoethanolamine, n-C18:0) (periplasm), no gene assigned.
- 5 H+ + 3 NADH + Sulfite -> 3 H2O + Hydrogen sulfide + 3 NAD+ in the cytosol. Sulfite reductase, no gene assigned.